One subsystem of Chlorella Ohadii GEM (fayazsoleymani/c_ohadii_GEM), a genome-scale metabolic model of Chlorella ohadii: 3 reactions and 8 genes.
The model file names no subsystems; reactions are grouped by the subsystem or pathway that their identifiers have in BiGG, VMH, KEGG or MetaCyc, so a group may be only a fragment of its pathway.

reaction | equation | compartment | EC | gene rule | PMID
citrate synthase | oxaloacetate [mitochondrion] + H2O [mitochondrion] + acetyl-CoA [mitochondrion] => pmet_CITSYN-RXN [0] | several | 2.3.3.3, 2.3.3.16, 2.3.3.1 | KAI7838041.1 or KAI7838691.1 or KAI7838692.1 or KAI7837259.1 or KAI7839387.1 or KAI7838690.1 | -
N-terminal cysteine Nalpha-acetyltransferase | acetyl-CoA + N-terminal-L-cysteine => CoA + N-terminal-N-Ac-L-cysteine + H+ | cytoplasm | 2.3.1.255 | KAI7839388.1 and KAI7844818.1 | -
N-terminal glycine Nalpha-acetyltransferase | acetyl-CoA + N-terminal-glycine => CoA + N-terminal-N-Ac-glycine + H+ | cytoplasm | 2.3.1.255 | KAI7839388.1 and KAI7844818.1 | -

Subsystem: stearate biosynthesis II (bacteria and plants)